N-acetylneuraminate metabolism in Catharus fuscescens

Class: Amino-sugar metabolism. Proteins placed by automatic annotation (unreviewed entries).

Member: N-acylneuraminate cytidylyltransferase (EC 2.7.7.43). Genes: Cmas (CATFUS_R14476, A0A7L2CX85)
  an N-acylneuraminate + CTP = a CMP-N-acyl-beta-neuraminate + diphosphate [RHEA:11344]
